Propanoyl-CoA degradation in Corvus brachyrhynchos

Class: Metabolic intermediate metabolism. Proteins placed by automatic annotation (unreviewed entries).

Sub-pathway: succinyl-CoA from propanoyl-CoA
Step 1 of 3: propionyl-CoA carboxylase (EC 6.4.1.3). Genes: N302_01250 (A0A091E7W0)
  propanoyl-CoA + hydrogencarbonate + ATP = (S)-methylmalonyl-CoA + ADP + phosphate + H(+) [RHEA:23720]
  butanoyl-CoA + hydrogencarbonate + ATP = (2S)-ethylmalonyl-CoA + ADP + phosphate + H(+) [RHEA:59520]
